UDP-alpha-D-glucuronate biosynthesis in Nocardioides marinus

Class: Nucleotide-sugar biosynthesis. Proteins placed by automatic annotation (unreviewed entries).

Sub-pathway: UDP-alpha-D-glucuronate from UDP-alpha-D-glucose
Step 1 of 1: UDP-glucose 6-dehydrogenase (EC 1.1.1.22). Genes: BKA05_003027 (A0A7Z0C4P4)
  UDP-alpha-D-glucose + 2 NAD(+) + H2O = UDP-alpha-D-glucuronate + 2 NADH + 3 H(+) [RHEA:23596]
